Folate biosynthesis in Clostridium cellulosi
Subsystem of EMBL GEMs Clostridium cellulosi, a genome-scale metabolic model of Clostridium cellulosi. It holds 3 reactions.
The model file names no subsystems; reactions are grouped by the subsystem or pathway that their identifiers have in BiGG, VMH, KEGG or MetaCyc, so a group may be only a fragment of its pathway.

1. Dihydroneopterin aldolase
   Dihydroneopterin -> Glycolaldehyde + 2 Amino 4 hydroxy 6 hydroxymethyl 7 8 dihydropteridine  (cytosol)

2. Dihydropteroate synthase
   4-Aminobenzoate + 2 Amino 4 hydroxy 6 hydroxymethyl 7 8 dihydropteridine -> Dihydropteroate + H2O  (cytosol)

3. PABB, EC 2.6.1.85
   Chorismate + Ammonium -> 4-amino-4-deoxychorismate + H2O  (cytosol)